Glyoxylate Metabolism in Caloramator australicus RC3
Subsystem of EMBL GEMs Caloramator australicus RC3, a genome-scale metabolic model of Caloramator australicus RC3. It holds 3 reactions and 2 genes.
The model file names no subsystems; reactions are grouped by the subsystem or pathway that their identifiers have in BiGG, VMH, KEGG or MetaCyc, so a group may be only a fragment of its pathway.

1. Glycerate kinase (GLYCK), EC 2.7.1.31
   ATP + (R)-Glycerate → 3-Phospho-D-glycerate + ADP + H+  (cytosol)
   Genes: WP_008908469.1

2. Glycolate dehydrogenase (NAD) (GLYCLTDx), EC 1.1.1.79
   Glyoxylate + H+ + NADH → Glycolate + NAD+  (cytosol)
   Genes: WP_008907640.1

3. Glycolate dehydrogenase (NADP) (GLYCLTDy), EC 1.1.1.79
   Glyoxylate + H+ + NADPH → Glycolate + NADP+  (cytosol)
   Genes: WP_008907640.1

Genes: WP_008908469.1, WP_008907640.1